AGORA2 Prevotella salivae DSM 15606: Galactose metabolism
Organism: Prevotella salivae DSM 15606
5 reactions and 8 genes.
Reactions are grouped by the subsystem they have in other AGORA2 strains.

1. b-galactosidase, EC 3.2.1.23
   Water + Lactose → D-Galactose + D-glucose  (cytoplasm)
   Genes: 888832.3.peg.1054 or 888832.3.peg.1136 or 888832.3.peg.1287 or 888832.3.peg.2629 or 888832.3.peg.671 or 888832.3.peg.926

2. Galactokinase, EC 2.7.1.6
   ATP + D-Galactose → ADP + D-galactopyranose 1-phosphate + proton  (cytoplasm)
   Genes: 888832.3.peg.2301

3. UDPglucose-Hexose-1-Phosphate Uridylyltransferase, EC 2.7.7.12
   D-galactopyranose 1-phosphate + UDPglucose ⇌ D-Glucose 1-phosphate + UDP-D-galactose(2-)  (cytoplasm)

4. UTP-Glucose-1-Phosphate Uridylyltransferase, EC 2.7.7.9
   D-Glucose 1-phosphate + proton + UTP ⇌ Diphosphate + UDPglucose  (cytoplasm)

5. UDPglucose 4-Epimerase, EC 5.1.3.2
   UDPglucose ⇌ UDP-D-galactose(2-)  (cytoplasm)
   Genes: 888832.3.peg.2115